# Coenzyme metabolism > FMN/FAD biosynthesis > pyrimidine reductase (PyrR)

Organism: Malus domestica
Source: MapMan bin assignment (PLAZA 5.0)

Genes assigned to this bin (2):
- MD13G1061000
- MD04G1245400

Identifier: 7.10.5
Parent bin: Coenzyme metabolism > FMN/FAD biosynthesis
